A KEGG organism pathway
Organism: Pleionea litopenaei (Prokaryotes > Bacteria > other Gammaproteobacteria > Pleionea)
Derived from the reference map by orthology, which does not show that the pathway is active here.

## Reactions
  1-Hydroxymethylnaphthalene => 1-Naphthaldehyde. 1-Hydroxymethylnaphthalene + NAD+ <=> 1-Naphthaldehyde + NADH + H+ (R06917, EC 1.1.1.1). Catalysed by S-(hydroxymethyl)glutathione dehydrogenase / alcohol dehydrogenase: Q9312_00675.
  (2-Naphthyl)methanol => 2-Naphthaldehyde. (2-Naphthyl)methanol + NAD+ <=> 2-Naphthaldehyde + NADH + H+ (R06927, EC 1.1.1.1). Catalysed by S-(hydroxymethyl)glutathione dehydrogenase / alcohol dehydrogenase: Q9312_00675.

The pathway described above: Naphthalene degradation - Pleionea litopenaei
KEGG pathway plei00626
Class: Metabolism > Xenobiotics biodegradation and metabolism
